Organism: Vibrio gigantis. Proteins placed by automatic annotation (unreviewed entries).

Sub-pathway: 7,8-dihydroneopterin triphosphate from GTP
Step 1 of 1: GTP cyclohydrolase I (EC 3.5.4.16). Genes: folE (F4W18_08855, A0A5M9P044)
  GTP + H2O = 7,8-dihydroneopterin 3'-triphosphate + formate + H(+) [RHEA:17473]

Pathway: 7,8-dihydroneopterin triphosphate biosynthesis (cofactor biosynthesis) in Vibrio gigantis.
